Glyoxylate cycle in Microbulbifer marinus

Class: Carbohydrate metabolism. Proteins placed by automatic annotation (unreviewed entries).

Sub-pathway: (S)-malate from isocitrate
Step 2 of 2: malate synthase (EC 2.3.3.9). Genes: glcB (SAMN05216562_0559, A0A1H3W521)
  glyoxylate + acetyl-CoA + H2O = (S)-malate + CoA + H(+) [RHEA:18181]
